Flavonoid biosynthesis in Mucuna pruriens

Class: Secondary metabolite biosynthesis. Proteins placed by automatic annotation (unreviewed entries).

Member: very-long-chain 3-oxoacyl-CoA synthase (EC 2.3.1.199). Genes: FDH (CR513_51636, A0A371ET95)
  a very-long-chain acyl-CoA + malonyl-CoA + H(+) = a very-long-chain 3-oxoacyl-CoA + CO2 + CoA [RHEA:32727]
Other members. Genes: PKSA (CR513_60617, A0A371E5A7), CHI3 (CR513_50815, A0A371EVC8), FAP1 (CR513_36384, A0A371FWV1), CHS1 (CR513_35067, A0A371G0C8), FAP2 (CR513_18573, A0A371H707), CHS (CR513_00911, A0A371IGE3), CHI1B1 (CR513_00163, A0A371II73), CHI2 (CR513_00159, A0A371IIB8)
